Path2Models BMID000000140951: Starch and sucrose metabolism
Organism: Lodderomyces elongisporus (strain ATCC 11503 / CBS 2605 / JCM 1781 / NBRC 1676 / NRRL YB-4239)
19 reactions and 22 genes.
The model assigns no subsystems; reactions are grouped by the KEGG pathway of their KEGG reaction, so a group may be only a fragment of its pathway. Arrows are two-way because the pipeline did not curate directions.

1. alpha-D-Glucose 6-phosphate ketol-isomerase (MNXR35757_i), EC 5.3.1.9
   beta-D-fructofuranose 6-phosphate(2-) ⇌ alpha-D-glucose 6-phosphate(2-)  (intracellular)
   Genes: LELG_03215

2. alpha-D-Glucose 1-phosphate 1,6-phosphomutase (MNXR34277_i), EC 5.4.2.10, 5.4.2.2, 5.4.2.5, 5.4.2.6, 5.4.2.8
   alpha-D-glucose 6-phosphate(2-) ⇌ alpha-D-glucose 1-phosphate(2-)  (intracellular)
   Genes: LELG_00015 or LELG_02945

3. UTP:alpha-D-glucose-1-phosphate uridylyltransferase (MNXR37123_i), EC 2.7.7.9
   H(+) + diphosphate(3-) + UDP-D-glucose(2-) ⇌ H(+) + UTP (3-) + alpha-D-glucose 1-phosphate(2-)  (intracellular)
   Genes: LELG_03263

4. 1,4-alpha-D-Glucan:orthophosphate alpha-D-glucosyltransferase (MNXR59323_i), EC 2.4.1.1
   linear maltodextrin + alpha-D-glucose 1-phosphate(2-) ⇌ starch + phosphate  (intracellular)
   Genes: LELG_05546

5. Dextrin 6-alpha-D-glucanohydrolase (MNXR59321_i), EC 3.2.1.33
   linear maltodextrin + alpha-D-glucose ⇌ starch + H2O  (intracellular)
   Genes: LELG_04604

6. 1,4-alpha-D-Glucan:1,4-alpha-D-glucan 6-alpha-D-(1,4-alpha-D-glucano)-transferase (MNXR59322_i), EC 2.4.1.18
   linear maltodextrin ⇌ starch  (intracellular)
   Genes: LELG_04974

7. 1,4-alpha-D-Glucan glucohydrolase (MNXR14893_i), EC 3.2.1.10, 3.2.1.3
   starch + H2O ⇌ starch + alpha-D-glucose  (intracellular)
   Genes: LELG_02084

8. ATP:alpha-D-glucose 6-phosphotransferase (MNXR14890_i), EC 2.7.1.1, 2.7.1.2
   H(+) + alpha-D-glucose 6-phosphate(2-) + ADP ⇌ ATP + alpha-D-glucose  (intracellular)
   Genes: LELG_03126 or LELG_03305 or LELG_03676

9. sucrose alpha-glucohydrolase (MNXR11052_i), EC 3.2.1.20, 3.2.1.21, 3.2.1.22, 3.2.1.26, 3.2.1.48
   sucrose + H2O ⇌ beta-D-fructofuranose + alpha-D-glucose  (intracellular)
   Genes: LELG_01359

10. maltose glucohydrolase (MNXR14508_i), EC 3.2.1.20
   maltose + H2O ⇌ 2 alpha-D-glucose  (intracellular)
   Genes: LELG_01359 or LELG_04604

11. 1,4-alpha-D-Glucan glucohydrolase (MNXR15241_i), EC 3.2.1.58
   H2O + 1,3-beta-D-Glucan ⇌ 1,3-beta-D-Glucan + alpha-D-glucose  (intracellular)
   Genes: LELG_01501 or LELG_01601 or LELG_04385

12. UDP-glucose:glycogen 4-alpha-D-glucosyltransferase (MNXR59446_i), EC 2.4.1.34
   UDP + 1,3-beta-D-Glucan ⇌ 1,3-beta-D-Glucan + UDP-D-glucose(2-)  (intracellular)
   Genes: LELG_01464 or LELG_01623

13. UDPglucose:D-glucose-6-phosphate 1-alpha-D-glucosyltransferase (MNXR59394_i), EC 2.4.1.15
   H(+) + UDP + alpha,alpha-trehalose 6-phosphate(2-) ⇌ alpha-D-glucose 6-phosphate(2-) + UDP-D-glucose(2-)  (intracellular)
   Genes: LELG_01551 or LELG_02322 or LELG_03161

14. alpha-D-Glucose 6-phosphate phosphohydrolase (MNXR14892_i), EC 3.1.3.9
   H2O + alpha-D-glucose 6-phosphate(2-) ⇌ phosphate + alpha-D-glucose  (intracellular)
   Genes: LELG_03126 or LELG_03305 or LELG_03676

15. UDP-glucose:glycogen 4-alpha-D-glucosyltransferase (MNXR59130_i), EC 2.4.1.11
   UDP + linear maltodextrin ⇌ UDP-D-glucose(2-) + linear maltodextrin  (intracellular)
   Genes: LELG_00490

16. 1,4-alpha-D-Glucan:1,4-alpha-D-glucan 4-alpha-D-glycosyltransferase (MNXR59801_i), EC 2.4.1.25
   maltose ⇌ D-glucopyranose + linear maltodextrin  (intracellular)
   Genes: LELG_04604 or LELG_01359

17. alpha,alpha-trehalose glucohydrolase (MNXR5123_i), EC 3.2.1.28
   alpha,alpha-trehalose + H2O ⇌ 2 D-glucopyranose  (intracellular)
   Genes: LELG_00465

18. ATP:D-fructose 6-phosphotransferase (MNXR35952_i), EC 2.7.1.1, 2.7.1.4
   H(+) + ADP + beta-D-fructofuranose 6-phosphate(2-) ⇌ beta-D-fructofuranose + ATP  (intracellular)
   Genes: LELG_03126 or LELG_03305 or LELG_03676

19. Trehalose-6-phosphate phosphohydrolase (MNXR5121_i), EC 3.1.3.12
   H2O + alpha,alpha-trehalose 6-phosphate(2-) ⇌ alpha,alpha-trehalose + phosphate  (intracellular)
   Genes: LELG_01551